EMBL GEMs Rhodothermus profundi DSM 22212: Fatty Acid Metabolism
Organism: Rhodothermus profundi DSM 22212
3 reactions.
The model file names no subsystems; reactions are grouped by the subsystem or pathway that their identifiers have in BiGG, VMH, KEGG or MetaCyc, so a group may be only a fragment of its pathway.

1. PLIPA1E160, EC 3.1.1.32
   H2O + Phosphatidylethanolamine (dihexadecanoyl, n-C16:0) → 2-Acyl-sn-glycero-3-phosphoethanolamine (n-C16:0) + H+ + Hexadecanoate (n-C16:0)  (cytosol)

2. PLIPA1E180, EC 3.1.1.32
   H2O + Phosphatidylethanolamine (dioctadecanoyl, n-C18:0) → 2-Acyl-sn-glycero-3-phosphoethanolamine (n-C18:0) + H+ + Octadecanoate (n-C18:0)  (cytosol)

3. FAS200
   3 H+ + Malonyl-CoA + 2 Nicotinamide adenine dinucleotide phosphate - reduced + Octadecanoate (n-C18:0) → CO2 + Coenzyme A + H2O + 2 Nicotinamide adenine dinucleotide phosphate + Arachidic acid  (cytosol)